Organism: Dioscorea dumetorum
Source: MapMan bin assignment (PLAZA 5.0)

Genes assigned to this bin (1):
- DDU430G0179

MapMan bin: Protein homeostasis > ubiquitin-proteasome system > membrane-associated protein degradation > ER-associated protein degradation (ERAD) > HRD1 E3 ubiquitin ligase complex > substrate recruitment component OS9
Identifier: 19.2.4.2.1.4
Parent bin: Protein homeostasis > ubiquitin-proteasome system > membrane-associated protein degradation > ER-associated protein degradation (ERAD) > HRD1 E3 ubiquitin ligase complex
